Ascorbate and aldarate metabolism - Pseudarthrobacter sulfonivorans
KEGG pathway psul00053
Organism: Pseudarthrobacter sulfonivorans (Prokaryotes > Bacteria > Actinomycetota > Pseudarthrobacter)
Derived from the reference map by orthology, which does not show that the pathway is active here.
Class: Metabolism > Carbohydrate metabolism

[Reactions]
  UDP-glucose => UDP-glucuronate. UDP-glucose + H2O + 2 NAD+ <=> UDP-glucuronate + 2 NADH + 2 H+ (R00286, EC 1.1.1.22). Catalysed by UDPglucose 6-dehydrogenase: AU252_15470, AU252_04710.
  L-Gulonate <=> L-Gulono-1,4-lactone. L-Gulono-1,4-lactone + H2O <=> L-Gulonate (R02933, EC 3.1.1.17). Catalysed by gluconolactonase: AU252_01010.
  L-Ribulose 5-phosphate <=> D-Xylulose 5-phosphate (R05850, EC 5.1.3.4). Catalysed by L-ribulose-5-phosphate 4-epimerase: AU252_22365.
  L-Galactose => L-Galactono-1,4-lactone. L-Galactose + NAD+ <=> L-Galactono-1,4-lactone + NADH + H+ (R07675, EC 1.1.1.122). Catalysed by D-threo-aldose 1-dehydrogenase: AU252_00180.
  D-Glucuronolactone <=> D-Glucarate. D-Glucuronolactone + NAD+ + 2 H2O <=> D-Glucarate + NADH + H+ (R02957, EC 1.2.1.3). Catalysed by aldehyde dehydrogenase (NAD+): AU252_01465, AU252_01555, AU252_12555.
  5-Dehydro-4-deoxy-D-glucarate <=> 2,5-Dioxopentanoate. 5-Dehydro-4-deoxy-D-glucarate <=> 2,5-Dioxopentanoate + H2O + CO2 (R02279, EC 4.2.1.41). Catalysed by 5-dehydro-4-deoxyglucarate dehydratase: AU252_14615.
  2,5-Dioxopentanoate <=> 2-Oxoglutarate. 2,5-Dioxopentanoate + NADP+ + H2O <=> 2-Oxoglutarate + NADPH + H+ (R00264, EC 1.2.1.3). Catalysed by aldehyde dehydrogenase (NAD+): AU252_01465, AU252_01555, AU252_12555.
  D-Galactarate <=> 5-Dehydro-4-deoxy-D-glucarate. D-Galactarate <=> 5-Dehydro-4-deoxy-D-glucarate + H2O (R05608, EC 4.2.1.42). Catalysed by L-talarate/galactarate dehydratase: AU252_10170.
